Cyanate degradation

Organism: Oryza nivara
Source: Plant Reactome R-ONI-1119586; GO: cyanate catabolic process (GO:0009440)

Inferred computationally, by protein orthology, from the curated rice pathway; names of forms and residue numbers follow that pathway's proteins.

Part of: Inorganic nutrients metabolism

Steps in order:

Reaction 1: Cyanate lyase
HCO3- + cyanate + H+ → CO2 + carbamate
Takes place in: cytosol
Catalyst: CYN, cyanate hydratase activity (EC 4.2.1.104)
Where:
  HCO3- = hydrogencarbonate
Leads to: step 2

Reaction 2: carbonic anhydrase
CO2 + H2O → HCO3-
Takes place in: cytosol
Catalyst: carbonate dehydratase, carbonate dehydratase activity (EC 4.2.1.1)
Where:
  carbonate dehydratase = any of ONIVA02G21260, ONIVA04G09860, ONIVA08G19610, ONIVA03G20900, ONIVA12G02920, ONIVA01G27140, ONIVA09G13650

Participating genes (8): CYN, ONIVA01G27140, ONIVA02G21260, ONIVA03G20900, ONIVA04G09860, ONIVA08G19610, ONIVA09G13650, ONIVA12G02920